Caffeine metabolism in Aedes aegypti
Subsystem of Path2Models BMID000000141967, a genome-scale metabolic model of Aedes aegypti. It holds 6 reactions and 3 genes.
The model assigns no subsystems; reactions are grouped by the KEGG pathway of their KEGG reaction, so a group may be only a fragment of its pathway. Arrows are two-way because the pipeline did not curate directions.

1. 1-methylxanthine:oxygen oxidoreductase (MNXR57964_i), EC 1.17.3.2
   hydrogen peroxide + 1-methyluric acid <-> 1-methyl-7H-xanthine + H2O + dioxygen  (intracellular)
   Genes: AaeL_AAEL002683 or AaeL_AAEL010384

2. R07981 (MNXR60597_i), EC 1.7.3.3
   2 H2O + 1,3,7-trimethyluric acid + dioxygen <-> CO(2) + hydrogen peroxide + 3,6,8-Trimethylallantoin  (intracellular)
   Genes: AaeL_AAEL002194

3. 3,7-dimethylxanthine:oxygen oxidoreductase (MNXR60596_i), EC 1.17.3.2
   H2O + dioxygen + theobromine <-> hydrogen peroxide + 3,7-dimethyluric acid  (intracellular)
   Genes: AaeL_AAEL002683 or AaeL_AAEL010384

4. 7-methylxanthine:oxygen oxidoreductase (MNXR17728_i), EC 1.17.3.2
   H2O + dioxygen + 7-methylxanthine <-> hydrogen peroxide + 7-methylurate  (intracellular)
   Genes: AaeL_AAEL002683 or AaeL_AAEL010384

5. 1,7-dimethylxanthine:oxygen oxidoreductase (MNXR60595_i), EC 1.17.3.2
   H2O + dioxygen + 1,7-dimethylxanthine <-> hydrogen peroxide + 1,7-dimethyluric acid  (intracellular)
   Genes: AaeL_AAEL002683 or AaeL_AAEL010384

6. R07945 (MNXR60582_i), EC 1.14.14.1
   1,7-dimethylxanthine <-> 1,7-dimethyluric acid  (intracellular)
   Genes: AaeL_AAEL002683 or AaeL_AAEL010384